Adenosylcobalamin biosynthesis in Nocardioides perillae

Class: Cofactor biosynthesis. Proteins placed by automatic annotation (unreviewed entries).

Sub-pathway: cob(II)yrinate a,c-diamide from precorrin-2 (aerobic route)
Step 9 of 10: hydrogenobyrinic acid a,c-diamide synthase (glutamine-hydrolyzing) (EC 6.3.5.9). Genes: cobB (BJ989_000825, A0A7Y9ULN5)
  hydrogenobyrinate + 2 L-glutamine + 2 ATP + 2 H2O = hydrogenobyrinate a,c-diamide + 2 L-glutamate + 2 ADP + 2 phosphate + 2 H(+) [RHEA:12544]

Sub-pathway: adenosylcobalamin from cob(II)yrinate a,c-diamide
Step 2 of 7: corrinoid adenosyltransferase (EC 2.5.1.17). Genes: BJ989_001755 (A0A7Y9UMI4)
  2 cob(II)alamin + reduced [electron-transfer flavoprotein] + 2 ATP = 2 adenosylcob(III)alamin + 2 triphosphate + oxidized [electron-transfer flavoprotein] + 3 H(+) [RHEA:28671]
  2 cob(II)yrinate a,c diamide + reduced [electron-transfer flavoprotein] + 2 ATP = 2 adenosylcob(III)yrinate a,c-diamide + 2 triphosphate + oxidized [electron-transfer flavoprotein] + 3 H(+) [RHEA:11528]
Step 5 of 7: adenosylcobinamide-phosphate guanylyltransferase (EC 2.7.7.62); adenosylcobinamide kinase (EC 2.7.1.156). Genes: BJ989_001953 (A0A7Y9USE4)
  adenosylcob(III)inamide phosphate + GTP + H(+) = adenosylcob(III)inamide-GDP + diphosphate [RHEA:22712]
  adenosylcob(III)inamide + ATP = adenosylcob(III)inamide phosphate + ADP + H(+) [RHEA:15769]
  adenosylcob(III)inamide + GTP = adenosylcob(III)inamide phosphate + GDP + H(+) [RHEA:15765]
Step 7 of 7: adenosylcobinamide-GDP ribazoletransferase (EC 2.7.8.26). Genes: cobS (BJ989_001952, A0A7Y9UKR2)
  alpha-ribazole 5'-phosphate + adenosylcob(III)inamide-GDP = adenosylcob(III)alamin 5'-phosphate + GMP + H(+) [RHEA:23560]
  alpha-ribazole + adenosylcob(III)inamide-GDP = adenosylcob(III)alamin + GMP + H(+) [RHEA:16049]

Not placed at a step:
Other members. Genes: cobQ (BJ989_000821, A0A7Y9RQ69), BJ989_000830 (A0A7Y9RSL9), cobD (BJ989_000822, A0A7Y9RTY0), BJ989_000831 (A0A7Y9RU02), BJ989_000828 (A0A7Y9URK6), BJ989_000829 (A0A7Y9UUZ5)
